Oxidoreductases: acting on the CH-OH group of donors (EC 1.1) in the metabolic network rhea_FLAPJ of Flavobacterium psychrophilum (strain ATCC 49511 / DSM 21280 / CIP 103535 / JIP02/86)

- malate dehydrogenase (quinone): (S)-malate + a quinone <=> oxaloacetate + a quinol [generic compartment 1]. Genes: FP1752. EC 1.1.5.4
